Pathway: O-Antigen nucleotide sugar biosynthesis - Nanohaloarchaea archaeon SG9
KEGG pathway nac00541
Organism: Nanohaloarchaea archaeon SG9 (Prokaryotes > Archaea > Methanobacteriota > unclassified Nanohaloarchaea)
The steps and any description are KEGG's general ones. This genome's genes are matched to them by orthology.
Class: Metabolism > Glycan biosynthesis and metabolism

Reactions:
  D-Glucose 1-phosphate => dTDP-glucose. dTTP + D-Glucose 1-phosphate <=> Diphosphate + dTDP-glucose (R02328, EC 2.7.7.24). Catalysed by glucose-1-phosphate thymidylyltransferase: AQV86_04435; UDP-N-acetylglucosamine diphosphorylase / glucose-1-phosphate thymidylyltransferase / UDP-N-acetylgalactosamine diphosphorylase / glucosamine-1-phosphate N-acetyltransferase / galactosamine-1-phosphate N-acetyltransferase: AQV86_00490, AQV86_00500.
  D-Mannose 1-phosphate <=> GDP-mannose. GTP + D-Mannose 1-phosphate <=> Diphosphate + GDP-mannose (R00885, EC 2.7.7.13). Catalysed by mannose-1-phosphate guanylyltransferase: AQV86_00680.
  N-Acetyl-alpha-D-glucosamine 1-phosphate => UDP-N-acetyl-alpha-D-glucosamine. UTP + N-Acetyl-alpha-D-glucosamine 1-phosphate <=> Diphosphate + UDP-N-acetyl-alpha-D-glucosamine (R00416, EC 2.7.7.23). Catalysed by UDP-N-acetylglucosamine diphosphorylase / glucose-1-phosphate thymidylyltransferase / UDP-N-acetylgalactosamine diphosphorylase / glucosamine-1-phosphate N-acetyltransferase / galactosamine-1-phosphate N-acetyltransferase: AQV86_00490, AQV86_00500.
